Valine biosynthesis

Organism: Oryza glumaepatula
Source: Plant Reactome R-OGU-1119600; GO: L-valine biosynthetic process (GO:0009099)

Inferred computationally, by protein orthology, from the curated rice pathway; names of forms and residue numbers follow that pathway's proteins.

Part of: Amino acid biosynthesis

Steps in order:

Reaction 1: acetolactate synthase
Reaction: 2 PYR => 2-acetolactate + CO2
Compartment: cytosol
Catalyst: acetolactate synthase, acetolactate synthase activity (EC 2.2.1.6)
Where:
  PYR = pyruvate
  2-acetolactate = (2S)-2-hydroxy-2-methyl-3-oxobutanoic acid
  acetolactate synthase = any of OGLUM11G08310, OGLUM02G23970, OGLUM02G18120, OGLUM04G10260, OGLUM02G20470, OGLUM07G27300, OGLUM03G33040, OGLUM01G04260, OGLUM03G13720
Followed by: step 2

Reaction 2: ketol-acid reductoisomerase
Reaction: 2-acetolactate + NADPH + H+ => 2,3-dihydroxy-isovalerate + NADP+
Compartment: cytosol
Catalyst: ketol-acid reductoisomerase, ketol-acid reductoisomerase activity (EC 1.1.1.86)
Where:
  2,3-dihydroxy-isovalerate = (R)-2,3-dihydroxy-3-methylbutanoic acid
  ketol-acid reductoisomerase = any of OGLUM05G28210, OGLUM01G28640
Followed by: step 3

Reaction 3: dihydroxy-acid dehydratase
Reaction: 2,3-dihydroxy-isovalerate => H2O + KIV
Compartment: cytosol
Catalyst: OGLUM08G25030, dihydroxy-acid dehydratase activity (EC 4.2.1.9)
Where:
  KIV = 3-methyl-2-oxobutanoate
Followed by: step 4
Leads on, in another pathway, to: 2-isopropylmalate synthase (in Leucine biosynthesis); Branched-chain amino acid aminotransferase (in Pantothenate biosynthesis I)

Reaction 4: branched-chain amino acid aminotransferase - reverse
Reaction: L-Glu + KIV => L-Val + 2OG
Compartment: cytosol
Where:
  L-Glu = L-glutamate(1-)
  L-Val = L-valine zwitterion
  2OG = 2-oxoglutarate(2-)

Members (12): OGLUM01G04260, OGLUM01G28640, OGLUM02G18120, OGLUM02G20470, OGLUM02G23970, OGLUM03G13720, OGLUM03G33040, OGLUM04G10260, OGLUM05G28210, OGLUM07G27300, OGLUM08G25030, OGLUM11G08310